Organism: Phocoenobacter uteri. Proteins placed by automatic annotation (unreviewed entries).

Member: anhydro-N-acetylmuramic acid kinase (EC 2.7.1.170). Genes: anmK (NCTC12872_00585, A0A379C8R5)
  1,6-anhydro-N-acetyl-beta-muramate + ATP + H2O = N-acetyl-D-muramate 6-phosphate + ADP + H(+) [RHEA:24952]
Member: N-acetylmuramic acid 6-phosphate etherase (EC 4.2.1.126). Genes: murQ (NCTC12872_00586, A0A379C8B1)
  N-acetyl-D-muramate 6-phosphate + H2O = N-acetyl-D-glucosamine 6-phosphate + (R)-lactate [RHEA:26410]
Member: UDP-N-acetylmuramate L-alanyl-gamma-D-glutamyl-meso-2,6-diaminoheptanedioate ligase (EC 6.3.2.45). Genes: mpl (NCTC12872_00760, A0A379C8U0)
  UDP-N-acetyl-alpha-D-muramate + L-alanyl-gamma-D-glutamyl-meso-2,6-diaminopimelate + ATP = UDP-N-acetyl-alpha-D-muramoyl-L-alanyl-gamma-D-glutamyl-meso-2,6-diaminopimelate + ADP + phosphate + H(+) [RHEA:29563]
Other members. Genes: nagZ (NCTC12872_01084, A0A379CAB7)

Pathway: peptidoglycan recycling (cell wall biogenesis) in Phocoenobacter uteri.
